MapMan bin: RNA processing > RNA surveillance > mRNA deadenylation-dependent decay > mRNA deadenylation > CCR4-NOT complex > scaffold component NOT1
Species: Brachypodium distachyon
Database: MapMan bin assignment (PLAZA 5.0)
Identifier: 16.4.2.1.2.3
Parent bin: RNA processing > RNA surveillance > mRNA deadenylation-dependent decay > mRNA deadenylation > CCR4-NOT complex

Genes assigned to this bin (2):
- LOC100840701 (CCR4-NOT transcription complex subunit 1)
- LOC100843991 (CCR4-NOT transcription complex subunit 1)
